Coenzyme metabolism > pyridoxalphosphate biosynthesis > pyridoxal 5'-phosphate synthase complex
Solanum tuberosum, MapMan bin assignment (PLAZA 5.0)

Identifier: 7.7.1
Parent bin: Coenzyme metabolism > pyridoxalphosphate biosynthesis
Child terms with annotated genes: Coenzyme metabolism > pyridoxalphosphate biosynthesis > pyridoxal 5'-phosphate synthase complex > synthase component (3); Coenzyme metabolism > pyridoxalphosphate biosynthesis > pyridoxal 5'-phosphate synthase complex > glutaminase component (1)

Coenzyme metabolism > pyridoxalphosphate biosynthesis > pyridoxal 5'-phosphate synthase complex > synthase component (3):
- LOC102588309 (pyridoxal 5'-phosphate synthase-like subunit PDX1.2)
- LOC102590002 (probable pyridoxal 5'-phosphate synthase subunit PDX1)
- PGSC0003DMG402005606

Coenzyme metabolism > pyridoxalphosphate biosynthesis > pyridoxal 5'-phosphate synthase complex > glutaminase component (1):
- LOC102605133 (probable pyridoxal 5'-phosphate synthase subunit PDX2)
